Pathway: Mannose type O-glycan biosynthesis - Gordonia alkanivorans
KEGG pathway gav00515
Organism: Gordonia alkanivorans (Prokaryotes > Bacteria > Actinomycetota > Gordonia)
Projected from a reference pathway through KEGG orthologs, so not all of it need apply to this organism.
Class: Metabolism > Glycan biosynthesis and metabolism

Biosynthesis of mammalian O-mannosyl glycans is initiated by the transfer of mannose from mannose-P-Dol to serine or threonine residue, followed by extensions with N-acetylglucosamine (GlcNAc) and galactose (Gal) to generate core M1, M2 and M3 glycans. Core M1 and M2 glycans can then be further attached by fucose residues, sialic acid terminals and sulfatded glucuroinc acid terminals. Core M3 glycan is involved in the synthesis of alpha-dystroglycan, a heavily glycosylated protein found in muscle and brain tissues. Core M3 glycan contains a tandem repeat of ribitol 5-phosphate (Rbo5P) and -alpha3-GlcA-beta3-Xyl- repeating structures. Defects of genes encoding core glycans and modified core M3 glycans are associated with various congenital diseases, such as muscular dystrophies caused by reduced O-mannosylation of alpha-dystroglycan in skeletal muscles.

Reactions:
- Dolichyl phosphate D-mannose + [Protein]-L-serine => (Man)1 (Ser/Thr)1. Dolichyl phosphate D-mannose + [Protein]-L-serine <=> Dolichyl phosphate + G13027 (R07620, EC 2.4.1.109). Catalysed by dolichyl-phosphate-mannose-protein mannosyltransferase: C5O27_20390.

Compounds on the reference map, across all species:
CTP; CDP-ribitol; D-Ribitol 5-phosphate; [Protein]-L-serine; Dolichyl phosphate D-mannose; (GlcNAc)1 (Man)1 (Ser/Thr)1; (Man)1 (Ser/Thr)1; (GlcNAc)2 (Man)1 (Ser/Thr)1; (Gal)1 (GlcA)1 (GlcNAc)1 (Man)1 (Ser/Thr)1; (Gal)2 (GlcA)1 (GlcNAc)2 (Man)1 (Ser/Thr)1; O-Mannose core M1; (Gal)1 (GlcNAc)1 (Man)1 (Neu5Ac)1 (Ser/Thr)1; O-Mannose core M2; (GlcNAc)1 (Man)1 (Ser/Thr)1; (Gal)1 (GlcA)1 (GlcNAc)1 (Man)1 (S)1 (Ser/Thr)1; (Gal)2 (GlcA)1 (GlcNAc)2 (Man)1 (S)1 (Ser/Thr)1; (Gal)2 (GlcNAc)2 (Man)1 (Neu5Ac)2 (Ser/Thr)1; O-mannose core M3; Phospho-core M3; (GalNAc)1 (GlcNAc)1 (Man)1 (Rib-ol)1 (P)2 (Ser/Thr)1; (GalNAc)1 (GlcNAc)1 (Man)1 (Rib-ol)2 (P)3 (Ser/Thr)1; (GalNAc)1 (GlcNAc)1 (Man)1 (Rib-ol)2 (Xyl)1 (P)3 (Ser/Thr)1; (GalNAc)1 (GlcA)1 (GlcNAc)1 (Man)1 (Rib-ol)2 (Xyl)1 (P)3 (Ser/Thr)1; (GalNAc)1 (GlcA)1 (GlcNAc)1 (Man)1 (Rib-ol)2 (Xyl)2 (P)3 (Ser/Thr)1; (GalNAc)1 (GlcA)2 (GlcNAc)1 (Man)1 (Rib-ol)2 (Xyl)2 (P)3 (Ser/Thr)1; (GalNAc)1 (GlcA)2 (GlcNAc)1 (Man)1 (Rib-ol)2 (Xyl)2 (*)1 (P)3 (Ser/Thr)1; (Gal)1 (GlcNAc)1 (LFuc)1 (Man)1 (Ser/Thr)1
